Thiamine diphosphate biosynthesis in Rubrobacter taiwanensis

Class: Cofactor biosynthesis. Proteins placed by automatic annotation (unreviewed entries).

Sub-pathway: 4-amino-2-methyl-5-diphosphomethylpyrimidine from 5-amino-1-(5-phospho-D-ribosyl)imidazole
Step 2 of 3: hydroxymethylpyrimidine kinase (EC 2.7.1.49); phosphooxymethylpyrimidine kinase (EC 2.7.4.7). Genes: thiD (E0L93_06585, A0A4R1BL02)
  4-amino-5-hydroxymethyl-2-methylpyrimidine + ATP = 4-amino-2-methyl-5-(phosphooxymethyl)pyrimidine + ADP + H(+) [RHEA:23096]
  4-amino-2-methyl-5-(phosphooxymethyl)pyrimidine + ATP = 4-amino-2-methyl-5-(diphosphooxymethyl)pyrimidine + ADP [RHEA:19893]

Sub-pathway: 4-methyl-5-(2-phosphoethyl)-thiazole from 5-(2-hydroxyethyl)-4-methylthiazole
Step 1 of 1: hydroxyethylthiazole kinase (EC 2.7.1.50). Genes: thiM (E0L93_06580, A0A4R1BL56)
  5-(2-hydroxyethyl)-4-methylthiazole + ATP = 4-methyl-5-(2-phosphooxyethyl)-thiazole + ADP + H(+) [RHEA:24212]

Sub-pathway: thiamine phosphate from 4-amino-2-methyl-5-diphosphomethylpyrimidine and 4-methyl-5-(2-phosphoethyl)-thiazole
Step 1 of 1: thiamine phosphate synthase (EC 2.5.1.3). Genes: thiE (E0L93_06565, A0A4R1BL64)
  4-methyl-5-(2-phosphooxyethyl)-thiazole + 4-amino-2-methyl-5-(diphosphooxymethyl)pyrimidine + H(+) = thiamine phosphate + diphosphate [RHEA:22328]
  2-[(2R,5Z)-2-carboxy-4-methylthiazol-5(2H)-ylidene]ethyl phosphate + 4-amino-2-methyl-5-(diphosphooxymethyl)pyrimidine + 2 H(+) = thiamine phosphate + CO2 + diphosphate [RHEA:47844]
  2-(2-carboxy-4-methylthiazol-5-yl)ethyl phosphate + 4-amino-2-methyl-5-(diphosphooxymethyl)pyrimidine + 2 H(+) = thiamine phosphate + CO2 + diphosphate [RHEA:47848]
Step 1 of 1: thiamine phosphate synthase (EC 2.5.1.3). Genes: thiE (E0L93_01305, A0A4R1BRS6)
  2-[(2R,5Z)-2-carboxy-4-methylthiazol-5(2H)-ylidene]ethyl phosphate + 4-amino-2-methyl-5-(diphosphooxymethyl)pyrimidine + 2 H(+) = thiamine phosphate + CO2 + diphosphate [RHEA:47844]
  4-methyl-5-(2-phosphooxyethyl)-thiazole + 4-amino-2-methyl-5-(diphosphooxymethyl)pyrimidine + H(+) = thiamine phosphate + diphosphate [RHEA:22328]
  2-(2-carboxy-4-methylthiazol-5-yl)ethyl phosphate + 4-amino-2-methyl-5-(diphosphooxymethyl)pyrimidine + 2 H(+) = thiamine phosphate + CO2 + diphosphate [RHEA:47848]

Sub-pathway: thiamine diphosphate from thiamine phosphate
Step 1 of 1: thiamine-phosphate kinase (EC 2.7.4.16). Genes: thiL (E0L93_06555, A0A4R1BL48)
  thiamine phosphate + ATP = thiamine diphosphate + ADP [RHEA:15913]

Not placed at a step:
Member: glycine oxidase (EC 1.4.3.19). Genes: thiO (E0L93_01295, A0A4R1BSW8)
  glycine + O2 + H2O = glyoxylate + H2O2 + NH4(+) [RHEA:11532]
Member: tRNA uracil 4-sulfurtransferase (EC 2.8.1.4). Genes: thiI (E0L93_13055, A0A4R1BDZ2)
  [ThiI sulfur-carrier protein]-S-sulfanyl-L-cysteine + a uridine in tRNA + 2 reduced [2Fe-2S]-[ferredoxin] + ATP + H(+) = [ThiI sulfur-carrier protein]-L-cysteine + a 4-thiouridine in tRNA + 2 oxidized [2Fe-2S]-[ferredoxin] + AMP + diphosphate [RHEA:24176]
  [ThiS sulfur-carrier protein]-C-terminal Gly-Gly-AMP + S-sulfanyl-L-cysteinyl-[cysteine desulfurase] + AH2 = [ThiS sulfur-carrier protein]-C-terminal-Gly-aminoethanethioate + L-cysteinyl-[cysteine desulfurase] + A + AMP + 2 H(+) [RHEA:43340]
Member: thiazole synthase (EC 2.8.1.10). Genes: thiS (E0L93_01300, A0A4R1BS82)
  [ThiS sulfur-carrier protein]-C-terminal-Gly-aminoethanethioate + 2-iminoacetate + 1-deoxy-D-xylulose 5-phosphate = [ThiS sulfur-carrier protein]-C-terminal Gly-Gly + 2-[(2R,5Z)-2-carboxy-4-methylthiazol-5(2H)-ylidene]ethyl phosphate + 2 H2O + H(+) [RHEA:26297]
Member: aminopyrimidine aminohydrolase (EC 3.5.99.2). Genes: E0L93_06075 (A0A4R1BLP7), tenA (E0L93_03550, A0A4R1BQQ2)
  4-amino-5-aminomethyl-2-methylpyrimidine + H2O = 4-amino-5-hydroxymethyl-2-methylpyrimidine + NH4(+) [RHEA:31799]
  thiamine + H2O = 5-(2-hydroxyethyl)-4-methylthiazole + 4-amino-5-hydroxymethyl-2-methylpyrimidine + H(+) [RHEA:17509]
